Pathway: Apoptosis - Panthera pardus (leopard)
KEGG pathway ppad04210
Organism: Panthera pardus (leopard) (Eukaryotes > Animals > Mammals > Carnivora)
Derived from the reference map by orthology, which does not show that the pathway is active here.
Class: Cellular Processes > Cell growth and death

Apoptosis is a genetically programmed process for the elimination of damaged or redundant cells by activation of caspases (aspartate-specific cysteine proteases). The onset of apoptosis is controlled by numerous interrelating processes. The 'extrinsic' pathway involves stimulation of members of the tumor necrosis factor (TNF) receptor subfamily, such as TNFRI, CD95/Fas or TRAILR (death receptors), located at the cell surface, by their specific ligands, such as TNF-alpha, FasL or TRAIL, respectively. The 'intrinsic' pathway is activated mainly by non-receptor stimuli, such as DNA damage, ER stress, metabolic stress, UV radiation or growth-factor deprivation. The central event in the 'intrinsic' pathway is the mitochondrial outer membrane permeabilization (MOMP), which leads to the release of cytochrome c. These two pathways converge at the level of effector caspases, such as caspase-3 and caspase-7. The third major pathway is initiated by the constituents of cytotoxic granules (e.g. Perforin and Granzyme B) that are released by CTLs (cytotoxic T-cells) and NK (natural killer) cells. Granzyme B, similarly to the caspases, cleaves its substrates after aspartic acid residues, suggesting that this protease has the ability to activate members of the caspase family directly. It is the balance between the pro-apoptotic and anti-apoptotic signals that eventually determines whether cells will undergo apoptosis, survive or proliferate. TNF family of ligands activates anti-apoptotic or cell-survival signals as well as apoptotic signals. NGF and Interleukin-3 promotes the survival, proliferation and differentiation of neurons or hematopoietic cells, respectively. Withdrawal of these growth factors leads to cell death, as described above.

## Interactions and regulation (reference wiring, genes placed by orthology)
  Key: -> activation, -| inhibition, => induced expression, =| repressed expression, --- binding, -+- dissociation, ..> indirect effect, -/- lost interaction, ... state change.
  TNFSF10 -> 109246925 [TNFRSF10A_B]
  109246925 [TNFRSF10A_B] -> FADD
  FADD -> CASP8; CASP10
  CASP10 -> BID
  CASP8 -> PLA2G12A; CASP3; CASP7; BID
  PLA2G12A -| LMNA/LMNB1/LMNB2; ACTB/ACTG1
  CASP7 -| PARP1 group (PARP1, PARP2, PARP3, PARP4); ACTB/ACTG1
  CASP3 -| SPTAN1; PARP1 group; DFFA; ACTB/ACTG1
  FASLG -> FAS
  FAS -> FADD; DAXX
  DAXX -> MAP3K5
  MAP3K5 -> MAPK8/MAPK10/MAPK9 (phosphorylation)
  MAPK8/MAPK10/MAPK9 -| BCL2L1; BCL2 (phosphorylation)
  MAPK8/MAPK10/MAPK9 -> BID
  MAPK8/MAPK10/MAPK9 -> BAD; JUN; FOS (phosphorylation)
  BAD -| BCL2
  BCL2 -| BAX/109253093 [BAX]/109253096 [BAX]; BAK1
  BCL2L1 -| BAX/109253093 [BAX]/109253096 [BAX]; BAK1
  FOS => TP53; FAS; FASLG; BCL2L11; HRK
  JUN => TP53; FAS; FASLG; BCL2L11; HRK
  CFLAR -| CASP8; CASP10
  the complex of TRAF2 + ERN1 -> MAP3K5
  Calcium cation -> CAPN1/CAPN2
  CAPN1/CAPN2 -> 109258466 [CASP12]
  109258466 [CASP12] -> CASP3; CASP7
  NOL3 =| CASP8
  109254955 [GZMB]/109254957 [GZMB] -| TUBA1B group (TUBA1B, TUBAL3, TUBA8, 109249064 [TUBA], 109249287 [TUBA], 109253878 [TUBA], 109256498 [TUBA], 109258604 [TUBA], 109261661 [TUBA], 109265033 [TUBA]); MCL1; LMNA/LMNB1/LMNB2; PARP1 group; DFFA
  109254955 [GZMB]/109254957 [GZMB] -> CASP3; CASP7; CASP8; BID
  TNF -> TNFRSF1A
  TNFRSF1A -> the complex of FADD + TRADD; the complex of TRAF2 + RIPK1 + TRADD
  the complex of FADD + TRADD -> CASP8; CASP10
  TRAF2 -> DAB2IP; MAP3K14
  DAB2IP -> MAP3K5
  MAP3K14 -> CHUK group (CHUK, IKBKB, IKBKG, 109261721 [IKBKG]) (phosphorylation)
  CHUK group phosphorylates NFKBIA
  NFKBIA -+- NFKB1/RELA
  NFKB1/RELA => PTPN13; CFLAR; BIRC2 group (BIRC2, XIAP, BIRC5, 109257521 [BIRC2_3]); GADD45B/GADD45A/GADD45G; TRAF1/TRAF2; BCL2L1; BCL2A1
  EIF2S1 -> ATF4
  ATF4 => DDIT3
  DDIT3 -| BCL2L1; BCL2 (indirect effect)
  the complex of CASP2 + PIDD1 -> BID
  CTSB group (CTSB, CTSC, CTSD, CTSF, CTSH, CTSK, CTSO, CTSS, CTSW, CTSZ, 109251630 [CTSL], 109251669 [CTSL], 109251670 [CTSL], 109251671 [CTSL], 109251673 [CTSL], 109251674 [CTSL], 109251680 [CTSL], 109251681 [CTSL], 109260771 [CTSL]) -| BCL2L1; BCL2; BIRC2 group
  CTSB group -> BID
  BIRC2 group -| CASP9; CASP3; CASP7
  CASP9 -| PARP1 group
  CASP9 -> PLA2G12A; CASP3; CASP7
  MCL1 -| BCL2L11
  BCL2L11 -| BCL2L1; BCL2
  BCL2L11 -> BAX/109253093 [BAX]/109253096 [BAX]
  DIABLO -| BIRC2 group
  CUNH17orf47/SEPTIN4 -| BIRC2 group
  HTRA2 -| BIRC2 group
  ATM -> TP53 (phosphorylation)
  TP53 => BAK1; BAX/109253093 [BAX]/109253096 [BAX]; PIDD1; BID; APAF1; FAS; 109246925 [TNFRSF10A_B]; BBC3; PMAIP1
  PMAIP1 -| BCL2; BCL2L1
  BBC3 -| BCL2; BCL2L1
  109269619 [CYC] -> CASP9
  109269619 [CYC] --- APAF1
  APAF1 -> CASP9
  NGF -> NTRK1
  NTRK1 -> PIK3CB group (PIK3CB, PIK3CD, PIK3CA, PIK3R2, PIK3R3, PIK3R1); HRAS/KRAS/NRAS (indirect effect)
  HRAS/KRAS/NRAS -> RAF1
  RAF1 -> MAP2K1/MAP2K2 (phosphorylation)
  MAP2K1/MAP2K2 -> MAPK1/MAPK3 (phosphorylation)
  MAPK1/MAPK3 => BCL2 (indirect effect)
  PIK3CB group -> Phosphatidylinositol-3,4,5-trisphosphate
  Phosphatidylinositol-3,4,5-trisphosphate -> PDPK1
  PDPK1 -> AKT3/AKT2/AKT1 (phosphorylation)
  AKT3/AKT2/AKT1 -| BAD (phosphorylation)
  AKT3/AKT2/AKT1 -> CHUK group (phosphorylation)
  IL3 -> IL3RA/CSF2RB
  IL3RA/CSF2RB -> HRAS/KRAS/NRAS
  IL3RA/CSF2RB -> PIK3CB group (indirect effect)

## Genes
  TP53 (109245932): cellular tumor antigen p53 [K04451]
  BAD (109246663): bcl2-associated agonist of cell death [K02158]
  CAPN1 (109246719): calpain-1 catalytic subunit isoform X1 [K01367; EC 3.4.22.52]
  RELA (109246747): transcription factor p65 isoform X1 [K04735]
  CTSW (109246765): cathepsin W isoform X1 [K08569; EC 3.4.22.-]
  CTSF (109246807): cathepsin F [K01373; EC 3.4.22.41]
  109246925: tumor necrosis factor receptor superfamily member 10A/B [K04722]
  FADD (109246999): FAS-associated death domain protein [K02373]
  CUNH17orf47 (109247194): uncharacterized protein C17orf47 homolog [K16943]
  SEPTIN4 (109247199): septin-4 isoform X1 [K16943]
  NFKB1 (109247385): nuclear factor NF-kappa-B p105 subunit isoform X1 [K02580]
  PIK3R2 (109247606): phosphatidylinositol 3-kinase regulatory subunit beta [K02649]
  PARP3 (109247882): poly [ADP-ribose] polymerase 3 isoform X1 [K10798; EC 2.4.2.-]
  PLA2G12A (109248009): group XIIA secretory phospholipase A2 isoform X1 [K04396; EC 3.4.22.59]
  TUBA1B (109249063): tubulin alpha-1B chain [K07374]
  109249064: tubulin alpha [K07374]
  109249287: tubulin alpha [K07374]
  RIPK1 (109249466): receptor-interacting serine/threonine-protein kinase 1 [K02861; EC 2.7.11.1]
  MAP3K5 (109249879): mitogen-activated protein kinase kinase kinase 5 isoform X1 [K04426; EC 2.7.11.25]
  ENDOG (109250060): endonuclease G, mitochondrial [K01173]
  SPTAN1 (109250065): spectrin alpha chain, non-erythrocytic 1 isoform X1 [K06114]
  PARP1 (109250200): poly [ADP-ribose] polymerase 1 [K24070; EC 2.4.2.30]
  XIAP (109250719): E3 ubiquitin-protein ligase XIAP [K04725; EC 2.3.2.27]
  IL3 (109250815): interleukin-3 [K04736]
  LMNB1 (109250941): lamin-B1 isoform X1 [K07611]
  CASP3 (109251018): caspase-3 isoform X1 [K02187; EC 3.4.22.56]
  ACTB (109251167): actin, cytoplasmic 1 [K05692]
  AKT3 (109251379): RAC-gamma serine/threonine-protein kinase isoform X1 [K04456; EC 2.7.11.1]
  109251630: cathepsin L1-like [K01365; EC 3.4.22.15]
  109251669: cathepsin L1-like isoform X1 [K01365; EC 3.4.22.15]
  109251670: cathepsin L1-like [K01365; EC 3.4.22.15]
  109251671: cathepsin L1-like [K01365; EC 3.4.22.15]
  109251673: cathepsin L1-like [K01365; EC 3.4.22.15]
  109251674: cathepsin L1-like [K01365; EC 3.4.22.15]
  109251680: cathepsin L1-like isoform X1 [K01365; EC 3.4.22.15]
  109251681: cathepsin L1-like isoform X1 [K01365; EC 3.4.22.15]
  FASLG (109252525): tumor necrosis factor ligand superfamily member 6 [K04389]
  BBC3 (109252887): bcl-2-binding component 3 [K10132]
  BAX (109253092): apoptosis regulator BAX [K02159]
  109253093: apoptosis regulator BAX [K02159]
  109253096: apoptosis regulator BAX [K02159]
  NFKBIA (109253320): NF-kappa-B inhibitor alpha [K04734]
  CTSZ (109253464): cathepsin Z [K08568; EC 3.4.18.1]
  AIFM1 (109253759): apoptosis-inducing factor 1, mitochondrial isoform X1 [K04727; EC 1.-.-.-]
  FOS (109253856): proto-oncogene c-Fos [K04379]
  109253878: tubulin alpha [K07374]
  ITPR1 (109254652): inositol 1,4,5-trisphosphate receptor type 1 isoform X1 [K04958]
  109254955: granzyme B [K01353; EC 3.4.21.79]
  109254957: granzyme B [K01353; EC 3.4.21.79]
  FAS (109255367): tumor necrosis factor receptor superfamily member 6 [K04390]
  PARP2 (109255747): poly [ADP-ribose] polymerase 2 isoform X1 [K28005; EC 2.4.2.30]
  MAP2K2 (109255967): dual specificity mitogen-activated protein kinase kinase 2 isoform X1 [K04369; EC 2.7.12.2]
  IL3RA (109256147): interleukin-3 receptor subunit alpha [K04737]
  LMNA (109256198): lamin [K12641]
  NTRK1 (109256209): high affinity nerve growth factor receptor [K03176; EC 2.7.10.1]
  109256498: tubulin alpha [K07374]
  AKT2 (109256570): RAC-beta serine/threonine-protein kinase [K04456; EC 2.7.11.1]
  MCL1 (109256986): induced myeloid leukemia cell differentiation protein Mcl-1 [K02539]
  CTSK (109257023): cathepsin K isoform X1 [K01371; EC 3.4.22.38]
  CTSS (109257065): cathepsin S isoform X1 [K01368; EC 3.4.22.27]
  RAF1 (109257492): RAF proto-oncogene serine/threonine-protein kinase isoform X1 [K04366; EC 2.7.11.1]
  109257521: baculoviral IAP repeat-containing protein 3-like [K16060]
  BIRC2 (109257526): baculoviral IAP repeat-containing protein 2 [K16060]
  LMNB2 (109257673): lamin-B2 isoform X1 [K07611]
  GADD45B (109257746): growth arrest and DNA damage-inducible protein GADD45 beta [K04402]
  AKT1 (109257810): RAC-alpha serine/threonine-protein kinase isoform X1 [K04456; EC 2.7.11.1]
  MAP3K14 (109258173): mitogen-activated protein kinase kinase kinase 14 isoform X1 [K04466; EC 2.7.11.25]
  109258466: caspase 12 [K04741; EC 3.4.22.-]
  109258604: tubulin alpha [K07374]
  TRAF2 (109258781): TNF receptor-associated factor 2 isoform X1 [K03173; EC 2.3.2.27]
  CAPN2 (109258888): calpain-2 catalytic subunit [K03853; EC 3.4.22.53]
  PARP4 (109259106): poly [ADP-ribose] polymerase 4 isoform X1 [K10798; EC 2.4.2.-]
  CTSD (109259409): LOW QUALITY PROTEIN: cathepsin D [K01379; EC 3.4.23.5]
  MAPK1 (109259699): mitogen-activated protein kinase 1 [K04371; EC 2.7.11.24]
  HRAS (109259759): GTPase HRas [K02833]
  PIDD1 (109259786): p53-induced death domain-containing protein 1 isoform X1 [K10130]
  PIK3CB (109259912): phosphatidylinositol 4,5-bisphosphate 3-kinase catalytic subunit beta isoform [K00922; EC 2.7.1.153]
  TNF (109260532): tumor necrosis factor [K03156]
  CFLAR (109260755): CASP8 and FADD-like apoptosis regulator isoform X1 [K04724]
  CASP10 (109260756): caspase-10 [K04400; EC 3.4.22.63]
  CASP8 (109260762): caspase-8 isoform X1 [K04398; EC 3.4.22.61]
  109260771: cathepsin L1 [K01365; EC 3.4.22.15]
  IKBKG (109261148): NF-kappa-B essential modulator [K07210]
  MAPK3 (109261343): mitogen-activated protein kinase 3 [K04371; EC 2.7.11.24]
  109261661: tubulin alpha [K07374]
  109261721: NF-kappa-B essential modulator-like [K07210]
  IKBKB (109262264): inhibitor of nuclear factor kappa-B kinase subunit beta isoform X1 [K07209; EC 2.7.11.10]
  CTSB (109262395): cathepsin B isoform X1 [K01363; EC 3.4.22.1]
  CTSO (109262485): cathepsin O [K01374; EC 3.4.22.42]
  MAP2K1 (109262816): dual specificity mitogen-activated protein kinase kinase 1 isoform X1 [K04368; EC 2.7.12.2]
  HTRA2 (109263345): serine protease HTRA2, mitochondrial isoform X1 [K08669; EC 3.4.21.108]
  PRF1 (109264370): perforin-1 isoform X1 [K07818]
  MAPK8 (109264550): mitogen-activated protein kinase 8 isoform X1 [K04440; EC 2.7.11.24]
  BCL2L11 (109264822): bcl-2-like protein 11 isoform X1 [K16341]
  109265033: tubulin alpha [K07374]
  APAF1 (109265383): apoptotic protease-activating factor 1 isoform X1 [K02084]
  CSF2RB (109265519): cytokine receptor common subunit beta isoform X1 [K04738]
  ATF4 (109265586): cyclic AMP-dependent transcription factor ATF-4 [K04374]
  GADD45A (109266705): growth arrest and DNA damage-inducible protein GADD45 alpha [K04402]
  JUN (109266785): transcription factor AP-1 [K04448]
  PIK3R3 (109266953): phosphatidylinositol 3-kinase regulatory subunit gamma [K02649]
  CTSC (109267324): dipeptidyl peptidase 1 isoform X1 [K01275; EC 3.4.14.1]
  EIF2S1 (109268294): eukaryotic translation initiation factor 2 subunit 1 [K03237]
  KRAS (109268745): GTPase KRas isoform X1 [K07827]
  ITPR2 (109268756): inositol 1,4,5-trisphosphate receptor type 2 isoform X1 [K04959]
  CASP2 (109269169): caspase-2 isoform X1 [K02186; EC 3.4.22.55]
  109269619: cytochrome c [K08738]
  DAB2IP (109269863): disabled homolog 2-interacting protein isoform X1 [K19901]
  TRAF1 (109269887): TNF receptor-associated factor 1 isoform X1 [K03172]
  DDIT3 (109270377): DNA damage-inducible transcript 3 protein [K04452]
  TRADD (109270786): tumor necrosis factor receptor type 1-associated DEATH domain protein isoform X1 [K03171]
  NOL3 (109270789): nucleolar protein 3 isoform X1 [K28177]
  DAXX (109271430): death domain-associated protein 6 isoform X1 [K02308]
  BAK1 (109271451): bcl-2 homologous antagonist/killer [K14021]
  ITPR3 (109271454): inositol 1,4,5-trisphosphate receptor type 3 isoform X1 [K04960]
  NRAS (109272105): GTPase NRas [K07828]
  NGF (109272115): beta-nerve growth factor [K02582]
  BCL2L1 (109272592): bcl-2-like protein 1 [K04570]
  CHUK (109272766): inhibitor of nuclear factor kappa-B kinase subunit alpha isoform X1 [K04467; EC 2.7.11.10]
  CASP7 (109272923): caspase-7 [K04397; EC 3.4.22.60]
  BCL2A1 (109273563): bcl-2-related protein A1 [K02162]
  CTSH (109273576): pro-cathepsin H [K01366; EC 3.4.22.16]
  TUBAL3 (109273788): tubulin alpha chain-like 3 [K07374]
  DFFB (109274003): DNA fragmentation factor subunit beta isoform X1 [K02311; EC 3.-.-.-]
  PIK3CD (109274075): phosphatidylinositol 4,5-bisphosphate 3-kinase catalytic subunit delta isoform isoform X1 [K00922; EC 2.7.1.153]
  DFFA (109274096): DNA fragmentation factor subunit alpha isoform X1 [K02310]
  CASP9 (109274153): caspase-9 isoform X1 [K04399; EC 3.4.22.62]
  PIK3R1 (109275060): phosphatidylinositol 3-kinase regulatory subunit alpha isoform X1 [K02649]
  TNFSF10 (109275136): tumor necrosis factor ligand superfamily member 10 [K04721]
  PIK3CA (109275159): phosphatidylinositol 4,5-bisphosphate 3-kinase catalytic subunit alpha isoform [K00922; EC 2.7.1.153]
  GADD45G (109275530): growth arrest and DNA damage-inducible protein GADD45 gamma [K04402]
  BCL2 (109275625): apoptosis regulator Bcl-2 [K02161]
  PMAIP1 (109275651): phorbol-12-myristate-13-acetate-induced protein 1 [K10131]
  TNFRSF1A (109276143): tumor necrosis factor receptor superfamily member 1A [K03158]
  BID (109276279): BH3-interacting domain death agonist [K04726]
  TUBA8 (109276285): tubulin alpha-8 chain [K07374]
  PTPN13 (109276310): tyrosine-protein phosphatase non-receptor type 13 [K02374]
  MAPK10 (109276314): mitogen-activated protein kinase 10 isoform X1 [K04440; EC 2.7.11.24]
  ACTG1 (109276785): actin, cytoplasmic 2 [K05692]
  BIRC5 (109276862): baculoviral IAP repeat-containing protein 5 isoform X1 [K08731]
  ERN1 (109277087): serine/threonine-protein kinase/endoribonuclease IRE1 isoform X1 [K08852; EC 2.7.11.1, 3.1.26.-]
  HRK (109277583): activator of apoptosis harakiri [K02512]
  DIABLO (109277707): diablo homolog, mitochondrial [K10522]
  PDPK1 (109278175): 3-phosphoinositide-dependent protein kinase 1 isoform X1 [K06276; EC 2.7.11.1]
  ATM (109278700): serine-protein kinase ATM isoform X1 [K04728; EC 2.7.11.1]
  MAPK9 (109278973): mitogen-activated protein kinase 9 isoform X1 [K04440; EC 2.7.11.24]

## Compounds on the reference map, across all species
Hydrogen peroxide; Calcium cation; Sphingosine; Phosphatidylinositol-3,4,5-trisphosphate

## Related pathways
  MAPK signaling pathway; Calcium signaling pathway; NF-kappa B signaling pathway; p53 signaling pathway; Protein processing in endoplasmic reticulum; PI3K-Akt signaling pathway; Natural killer cell mediated cytotoxicity; TNF signaling pathway
